Purine metabolism in beta proteobacterium CB
Subsystem of Path2Models BMID000000142292, a genome-scale metabolic model of beta proteobacterium CB. It holds 62 reactions and 47 genes.
The model assigns no subsystems; reactions are grouped by the KEGG pathway of their KEGG reaction, so a group may be only a fragment of its pathway. Arrows are two-way because the pipeline did not curate directions.

1. ATP:pyruvate 2-O-phosphotransferase (MNXR4545_i), EC 2.7.1.40
   pyruvate + ATP <-> H(+) + ADP + phosphoenolpyruvate  (intracellular)
   Genes: D521_1811 or D521_1078 or D521_1233

2. GTP:pyruvate 2-O-phosphotransferase (MNXR59149_i), EC 2.7.1.40
   H(+) + pyruvate + GTP <-> H(+) + GDP(2-) + phosphoenolpyruvate  (intracellular)
   Genes: D521_1811 or D521_1078

3. 2'-Deoxyguanosine 5'-diphosphate:oxidized-thioredoxin 2'-oxidoreductase (MNXR55888_i), EC 1.17.4.1
   thioredoxin + GDP(2-) <-> thioredoxin disulfide + H2O + dGDP  (intracellular)
   Genes: D521_0206 or D521_0207 or D521_0418

4. ATP:dGMP phosphotransferase (MNXR55214_i), EC 2.7.4.12, 2.7.4.8
   dGDP + ADP <-> ATP + dGMP(2-)  (intracellular)
   Genes: D521_0719

5. 2'-Deoxyguanosine 5'-monophosphate phosphohydrolase (MNXR3881_i), EC 3.1.3.2, 3.1.3.31, 3.1.3.5, 3.1.3.6, 3.6.1.11
   H2O + dGMP(2-) <-> 2'-deoxyguanosine + phosphate  (intracellular)
   Genes: D521_1084 or D521_1896

6. ATP:deoxyguanosine 5'-phosphotransferase (MNXR1527_i), EC 2.7.1.113, 2.7.1.74
   H(+) + dGMP(2-) + ADP <-> ATP + 2'-deoxyguanosine  (intracellular)
   Genes: D521_1084 or D521_1896

7. 2'-Deoxyguanosine 5'-triphosphate diphosphohydrolase (MNXR3894_i), EC 3.5.4.25, 3.6.1.-, 3.6.1.19, 3.6.1.23, 3.6.1.55, 3.6.1.56
   H2O + dGTP(3-) <-> H(+) + diphosphate(3-) + dGMP(2-)  (intracellular)
   Genes: D521_0716

8. 5-phosphoribosylamine:diphosphate phospho-alpha-D-ribosyltransferase (glutamate-amidating) (MNXR55597_i), EC 2.4.2.14
   H2O + L-glutamine zwitterion + 5-phosphoribosyl diphosphate <-> diphosphate(3-) + 5-phosphonato-D-ribosylaminium(1-) + L-glutamate  (intracellular)
   Genes: D521_0992

9. Xanthosine-5'-phosphate:L-glutamine amido-ligase (AMP-forming) (MNXR32727_i), EC 6.3.4.1, 6.3.5.2
   H2O + 5'-xanthylate(2-) + ATP + L-glutamine zwitterion <-> 2 H(+) + diphosphate(3-) + GMP(3-) + AMP + L-glutamate  (intracellular)
   Genes: D521_1224

10. 5'-Phosphoribosylformylglycinamide:L-glutamine amido-ligase (ADP-forming) (MNXR55855_i), EC 6.3.5.3
   H2O + ATP + L-glutamine zwitterion + N(2)-formyl-N(1)-(5-phospho-D-ribosyl)glycinamide(2-) <-> H(+) + 2-(Formamido)-N1-(5-prime-phosphoribosyl)acetamidine + ADP + L-glutamate + phosphate  (intracellular)
   Genes: D521_0936

11. 2-(Formamido)-N1-(5-phosphoribosyl)acetamidine cyclo-ligase (ADP-forming) (MNXR55853_i), EC 6.3.3.1
   H(+) + ATP + 2-(Formamido)-N1-(5-prime-phosphoribosyl)acetamidine <-> H(+) + 5-amino-1-(5-phosphonato-D-ribosyl)imidazol-3-ium + ADP + phosphate  (intracellular)
   Genes: D521_1743

12. 5-amino-1-(5-phospho-D-ribosyl)imidazole:carbon-dioxide ligase (ADP-forming) (MNXR590_i), EC 6.3.4.18
   2 H(+) + 5-carboxylatoamino-1-(5-O-phosphonato-D-ribosyl)imidazole(3-) + ADP + phosphate <-> ATP + 5-amino-1-(5-phosphonato-D-ribosyl)imidazol-3-ium + bicarbonate  (intracellular)
   Genes: D521_1807

13. Xanthosine-5'-phosphate:ammonia ligase (AMP-forming) (MNXR2788_i), EC 6.3.4.1, 6.3.5.2
   2 H(+) + diphosphate(3-) + GMP(3-) + AMP <-> NH4(+) + 5'-xanthylate(2-) + ATP  (intracellular)
   Genes: D521_1224

14. IMP:NAD+ oxidoreductase (MNXR3100_i), EC 1.1.1.205
   H(+) + NADH(2-) + 5'-xanthylate(2-) <-> IMP(2-) + H2O + NAD(+)  (intracellular)
   Genes: D521_1225

15. IMP:L-aspartate ligase (GDP-forming) (MNXR54990_i), EC 6.3.4.4
   H(+) + IMP(2-) + L-aspartate(1-) + GTP <-> 2 H(+) + GDP(2-) + N(6)-(1,2-dicarboxylatoethyl)-AMP(4-) + phosphate  (intracellular)
   Genes: D521_1066

16. N6-(1,2-dicarboxyethyl)AMP AMP-lyase (fumarate-forming) (MNXR514_i), EC 4.3.2.2
   AMP + fumarate(2-) <-> N(6)-(1,2-dicarboxylatoethyl)-AMP(4-)  (intracellular)
   Genes: D521_1776

17. ATP:GMP phosphotransferase (MNXR55568_i), EC 2.7.4.8
   H(+) + GMP(3-) + ATP <-> GDP(2-) + ADP  (intracellular)
   Genes: D521_0719

18. polyribonucleotide:phosphate guanylyltransferase (MNXR59154_i), EC 2.7.7.8
   A 3'-phosphopolynucleotide + phosphate <-> GDP(2-) + A 3'-phosphopolynucleotide  (intracellular)
   Genes: D521_0742

19. polyribonucleotide:phosphate adenylyltransferase (MNXR59152_i), EC 2.7.7.8
   A 3'-phosphopolynucleotide + phosphate <-> A 3'-phosphopolynucleotide + ADP  (intracellular)
   Genes: D521_0742

20. ATP:polynucleotide adenylyltransferase (MNXR59150_i), EC 2.7.7.19, 2.7.7.48, 2.7.7.6
   ATP + A 3'-phosphopolynucleotide <-> diphosphate(3-) + A 3'-phosphopolynucleotide  (intracellular)
   Genes: D521_0044 or D521_0045 or D521_0078 or D521_0720

21. GTP:RNA guanylyltransferase (DNA-directed) (MNXR59156_i), EC 2.7.7.48, 2.7.7.6
   A 3'-phosphopolynucleotide + GTP <-> diphosphate(3-) + A 3'-phosphopolynucleotide  (intracellular)
   Genes: D521_0044 or D521_0045 or D521_0078 or D521_0720

22. Deoxyadenosine 5'-triphosphate:DNA deoxynucleotidyltransferase (DNA-directed) (MNXR14582_i), EC 2.7.7.7
   diphosphate(3-) + DNA <-> dATP + DNA  (intracellular)
   Genes: D521_0002 or D521_0237 or D521_0476 or D521_0493 or D521_0770 or D521_0954 or D521_1093 or D521_1368 or D521_1700

23. ATP:dADP phosphotransferase (MNXR55765_i), EC 2.7.4.6
   ATP + dADP <-> dATP + ADP  (intracellular)
   Genes: D521_1078 or D521_1811

24. dATP:pyruvate 2-O-phosphotransferase (MNXR59224_i), EC 2.7.1.40
   pyruvate + dATP <-> H(+) + dADP + phosphoenolpyruvate  (intracellular)
   Genes: D521_1811 or D521_1078

25. 2'-Deoxyadenosine 5'-diphosphate:oxidized-thioredoxin 2'-oxidoreductase (MNXR55886_i), EC 1.17.4.1
   thioredoxin + ADP <-> thioredoxin disulfide + H2O + dADP  (intracellular)
   Genes: D521_0206 or D521_0207 or D521_0418

26. ATP:dAMP phosphotransferase (MNXR55198_i), EC 2.7.4.11, 2.7.4.3
   dADP + ADP <-> ATP + dAMP  (intracellular)
   Genes: D521_0285

27. 2'-Deoxyadenosine 5'-monophosphate phosphohydrolase (MNXR3879_i), EC 3.1.3.5
   H2O + dAMP <-> 2'-deoxyadenosine + phosphate  (intracellular)
   Genes: D521_1084 or D521_1896

28. ATP:deoxyadenosine 5'-phosphotransferase (MNXR1405_i), EC 2.7.1.74, 2.7.1.76
   H(+) + dAMP + ADP <-> ATP + 2'-deoxyadenosine  (intracellular)
   Genes: D521_1084 or D521_1896

29. dGTP:pyruvate 2-O-phosphotransferase (MNXR59293_i), EC 2.7.1.40
   pyruvate + dGTP(3-) <-> H(+) + dGDP + phosphoenolpyruvate  (intracellular)
   Genes: D521_1811 or D521_1078

30. ATP:dGDP phosphotransferase (MNXR55762_i), EC 2.7.4.6
   H(+) + ATP + dGDP <-> dGTP(3-) + ADP  (intracellular)
   Genes: D521_1078 or D521_1811

31. Deoxyguanosine 5'-triphosphate:DNA deoxynucleotidyltransferase (DNA-directed) (MNXR14583_i), EC 2.7.7.7
   diphosphate(3-) + DNA <-> dGTP(3-) + DNA  (intracellular)
   Genes: D521_0002 or D521_0237 or D521_0476 or D521_0493 or D521_0770 or D521_0954 or D521_1093 or D521_1368 or D521_1700

32. AMP:diphosphate phospho-D-ribosyltransferase (MNXR54984_i), EC 2.4.2.7, 2.4.2.8
   adenine + 5-phosphoribosyl diphosphate <-> diphosphate(3-) + AMP  (intracellular)
   Genes: D521_0875

33. Inosine 5'-triphosphate pyrophosphohydrolase (MNXR3904_i), EC 3.6.1.-, 3.6.1.19, 3.6.1.8
   H2O + ITP(3-) <-> H(+) + diphosphate(3-) + IMP(2-)  (intracellular)
   Genes: D521_0716

34. Inosine 5'-monophosphate phosphohydrolase (MNXR3873_i), EC 3.1.3.1, 3.1.3.31, 3.1.3.5
   inosine + phosphate <-> IMP(2-) + H2O  (intracellular)
   Genes: D521_1084 or D521_1896

35. IMP 1,2-hydrolase (decyclizing) (MNXR3099_i), EC 2.1.2.3, 3.5.4.10
   IMP(2-) + H2O <-> 5-formamido-1-(5-phospho-D-ribosyl)imidazole-4-carboxamide(2-)  (intracellular)
   Genes: D521_1871

36. 10-Formyltetrahydrofolate:5'-phosphoribosyl-5-amino-4-imidazolecarboxamide formyltransferase (MNXR588_i), EC 2.1.2.3
   10-formyltetrahydrofolate(2-) + 5-amino-1-(5-phospho-D-ribosyl)imidazole-4-carboxamide(2-) <-> 5-formamido-1-(5-phospho-D-ribosyl)imidazole-4-carboxamide(2-) + (6S)-5,6,7,8-tetrahydrofolate  (intracellular)
   Genes: D521_1871 or D521_1723

37. 5-formaminoimidazole-4-carboxamide-1-beta-D-ribofuranosyl 5'-monophosphate synthetase (MNXR589_i), EC 6.3.4.-
   ATP + 5-amino-1-(5-phospho-D-ribosyl)imidazole-4-carboxamide(2-) + formate <-> 5-formamido-1-(5-phospho-D-ribosyl)imidazole-4-carboxamide(2-) + ADP + phosphate  (intracellular)
   Genes: D521_1871

38. 10-Formyltetrahydrofolate:5'-phosphoribosylglycinamide formyltransferase (MNXR2551_i), EC 2.1.2.2
   H(+) + N(2)-formyl-N(1)-(5-phospho-D-ribosyl)glycinamide(2-) + (6S)-5,6,7,8-tetrahydrofolate <-> 10-formyltetrahydrofolate(2-) + N(1)-(5-phospho-D-ribosyl)glycinamide(1-)  (intracellular)
   Genes: D521_1723 or D521_1871

39. 5-Phospho-D-ribosylamine:glycine ligase (ADP-forming) (MNXR4421_i), EC 6.3.4.13
   H(+) + N(1)-(5-phospho-D-ribosyl)glycinamide(1-) + ADP + phosphate <-> glycine + ATP + 5-phosphonato-D-ribosylaminium(1-)  (intracellular)
   Genes: D521_0487

40. GTP diphosphohydrolase (diphosphate-forming) (MNXR3897_i), EC 3.5.4.25, 3.6.1.19, 3.6.1.55, 3.6.1.8, 3.6.1.9
   H2O + GTP <-> H(+) + diphosphate(3-) + GMP(3-)  (intracellular)
   Genes: D521_0716

41. Guanosine 5'-monophosphate phosphohydrolase (MNXR3882_i), EC 3.1.3.1, 3.1.3.2, 3.1.3.25, 3.1.3.31, 3.1.3.5, 3.1.3.6, 3.6.1.11
   guanosine + phosphate <-> GMP(3-) + H2O  (intracellular)
   Genes: D521_1084 or D521_1896

42. GMP:diphosphate 5-phospho-alpha-D-ribosyltransferase (MNXR55611_i), EC 2.4.2.22, 2.4.2.7, 2.4.2.8
   guanine + 5-phosphoribosyl diphosphate <-> diphosphate(3-) + GMP(3-)  (intracellular)
   Genes: D521_0875

43. XTP pyrophosphohydrolase (MNXR3896_i), EC 3.6.1.-, 3.6.1.19
   H(+) + diphosphate(3-) + 5'-xanthylate(2-) <-> XTP(3-) + H2O  (intracellular)
   Genes: D521_0716

44. 2'-Deoxyinosine-5'-triphosphate pyrophosphohydrolase (MNXR55792_i), EC 3.6.1.-, 3.6.1.19
   dITP + H2O <-> H(+) + diphosphate(3-) + dIMP  (intracellular)
   Genes: D521_0716

45. 1-(5'-Phosphoribosyl)-5-amino-4-imidazolecarboxamide:pyrophosphate phosphoribosyltransferase (MNXR54985_i), EC 2.4.2.7
   5-phosphoribosyl diphosphate + 5-amino-4-imidazolecarboxyamide <-> diphosphate(3-) + 5-amino-1-(5-phospho-D-ribosyl)imidazole-4-carboxamide(2-)  (intracellular)
   Genes: D521_0875

46. 1-(5'-Phosphoribosyl)-5-amino-4-(N-succinocarboxamide)-imidazole AMP-lyase (MNXR515_i), EC 4.3.2.2
   (2S)-2-[5-amino-1-(5-O-phosphonato-beta-D-ribosyl)imidazole-4-carboxamido]succinate <-> 5-amino-1-(5-phospho-D-ribosyl)imidazole-4-carboxamide(2-) + fumarate(2-)  (intracellular)
   Genes: D521_1776

47. ATP:GDP phosphotransferase (MNXR55757_i), EC 2.7.4.6, 2.7.4.8
   H(+) + GTP + ADP <-> ATP + GDP(2-)  (intracellular)
   Genes: D521_1078 or D521_1811

48. Xanthosine 5'-phosphate phosphohydrolase (MNXR3872_i), EC 3.1.3.5
   H2O + 5'-xanthylate(2-) <-> xanthosine + phosphate  (intracellular)
   Genes: D521_1084 or D521_1896

49. ATP:D-ribose-5-phosphate diphosphotransferase (MNXR55861_i), EC 2.7.6.1
   H(+) + AMP + 5-phosphoribosyl diphosphate <-> ATP + D-ribose 5-phosphate  (intracellular)
   Genes: D521_1917

50. D-Ribose 1,5-phosphomutase (MNXR55844_i), EC 5.4.2.2, 5.4.2.7
   alpha-D-ribose 1-phosphate(2-) <-> D-ribose 5-phosphate  (intracellular)
   Genes: D521_0701

51. ADP-ribose ribophosphohydrolase (MNXR54983_i), EC 3.6.1.-, 3.6.1.13, 3.6.1.21, 3.6.1.53
   H2O + ADP-D-ribose <-> 2 H(+) + AMP + D-ribose 5-phosphate  (intracellular)
   Genes: D521_0760

52. 1-(5-Phosphoribosyl)-5-amino-4-carboxyimidazole:L-aspartate ligase (ADP-forming) (MNXR4425_i), EC 6.3.2.6
   H(+) + (2S)-2-[5-amino-1-(5-O-phosphonato-beta-D-ribosyl)imidazole-4-carboxamido]succinate + ADP + phosphate <-> ATP + L-aspartate(1-) + 5-amino-1-(5-phosphonato-D-ribosyl)imidazole-4-carboxylate  (intracellular)
   Genes: D521_1809

53. 5-carboxyamino-1-(5-phospho-D-ribosyl)imidazole carboxymutase (MNXR591_i), EC 5.4.99.18
   5-amino-1-(5-phosphonato-D-ribosyl)imidazole-4-carboxylate <-> 5-carboxylatoamino-1-(5-O-phosphonato-D-ribosyl)imidazole(3-)  (intracellular)
   Genes: D521_1808

54. ATP:ADP phosphatransferase (MNXR883_i), EC 2.4.2.12, 2.7.4.6, 3.6.4.10
   ATP + ADP <-> ATP + ADP  (intracellular)
   Genes: D521_1078 or D521_1811

55. ATP:AMP phosphotransferase (MNXR479_i), EC 2.7.4.3
   AMP + ATP <-> 2 ADP  (intracellular)
   Genes: D521_0285

56. ATP:adenosine 5'-phosphotransferase (MNXR486_i), EC 2.7.1.20, 2.7.1.74
   H(+) + AMP + ADP <-> adenosine + ATP  (intracellular)
   Genes: D521_0210 or D521_1084 or D521_1896

57. Adenosine 5'-monophosphate phosphohydrolase (MNXR3880_i), EC 3.1.3.1, 3.1.3.2, 3.1.3.31, 3.1.3.5, 3.1.3.6, 3.6.1.11, 3.6.1.5, 3.6.1.9
   adenosine + phosphate <-> AMP + H2O  (intracellular)
   Genes: D521_1084 or D521_1896 or D521_0210

58. ATP:IDP phosphotransferase (MNXR55766_i), EC 2.7.4.6
   H(+) + ATP + IDP <-> ITP(3-) + ADP  (intracellular)
   Genes: D521_1078

59. guanosine 3'-diphosphate 5'-triphosphate 5'-phosphohydrolase (MNXR55609_i), EC 3.6.1.11, 3.6.1.40
   2 H(+) + guanosine 3',5'-bis(diphosphate) + phosphate <-> H(+) + guanosine 3'-diphosphate 5'-triphosphate + H2O  (intracellular)
   Genes: D521_0803

60. ATP:GTP 3'-diphosphotransferase (MNXR55610_i), EC 2.7.6.5
   H(+) + AMP + guanosine 3'-diphosphate 5'-triphosphate <-> ATP + GTP  (intracellular)
   Genes: D521_0721 or D521_0834

61. P1,P4-bis(5'-adenosyl)-tetraphosphate nucleotidebisphosphohydrolase (MNXR734_i), EC 3.6.1.41
   2 H(+) + 2 ADP <-> P(1),P(4)-bis(5'-adenosyl) tetraphosphate(4-) + H2O  (intracellular)
   Genes: D521_0243

62. ATP:dIDP phosphotransferase (MNXR55758_i), EC 2.7.4.6
   dIDP + ATP <-> dITP + ADP  (intracellular)
   Genes: D521_1078